A KEGG organism pathway
Organism: Tessaracoccus defluvii (Prokaryotes > Bacteria > Actinomycetota > Tessaracoccus)
Derived from the reference map by orthology, which does not show that the pathway is active here.

[Reactions]
L-Alanine <=> D-Alanine (R00401, EC 5.1.1.1). Catalysed by alanine racemase: alr (H9L22_12955).
D-Alanine => D-Alanyl-D-alanine. ATP + 2 D-Alanine <=> ADP + Orthophosphate + D-Alanyl-D-alanine (R01150, EC 6.3.2.4). Catalysed by D-alanine-D-alanine ligase: H9L22_03925, H9L22_14520.
D-Glutamine => D-Glutamate. D-Glutamine + H2O <=> D-Glutamate + Ammonia (R01579, EC 3.5.1.2). Catalysed by glutaminase: glsA (H9L22_03065); phosphoribosylformylglycinamidine synthase subunit PurQ / glutaminase: purQ (H9L22_00570).
D-Glutamate => UDP-N-acetylmuramoyl-L-alanyl-D-glutamate. ATP + UDP-N-acetylmuramoyl-L-alanine + D-Glutamate <=> ADP + Orthophosphate + UDP-N-acetylmuramoyl-L-alanyl-D-glutamate (R02783, EC 6.3.2.9). Catalysed by UDP-N-acetylmuramoylalanine--D-glutamate ligase: H9L22_06810.
LL-2,6-Diaminoheptanedioate <=> meso-2,6-Diaminoheptanedioate (R02735, EC 5.1.1.7). Catalysed by diaminopimelate epimerase: H9L22_04005.
meso-2,6-Diaminoheptanedioate => L-Lysine. meso-2,6-Diaminoheptanedioate <=> L-Lysine + CO2 (R00451, EC 4.1.1.20). Catalysed by diaminopimelate decarboxylase: lysA (H9L22_04535), H9L22_12745.

Name of this pathway: D-Amino acid metabolism - Tessaracoccus defluvii
KEGG pathway tdf00470
Class: Metabolism > Metabolism of other amino acids
